Oxalate degradation in Limosilactobacillus equigenerosi DSM 18793 = JCM 14505

Class: Metabolic intermediate degradation. Proteins placed by automatic annotation (unreviewed entries).

Sub-pathway: CO(2) and formate from oxalate
Step 1 of 2: formyl-CoA transferase (EC 2.8.3.16). Genes: frc (FC21_GL000133, A0A0R1UNQ7)
  formyl-CoA + oxalate = oxalyl-CoA + formate [RHEA:16545]
